Urea degradation in Verticiella sediminum

Class: Nitrogen metabolism. Proteins placed by automatic annotation (unreviewed entries).

Sub-pathway: CO(2) and NH(3) from urea (urease route)
Step 1 of 1: urease (EC 3.5.1.5). Genes: ureB (FOZ76_10710, A0A556ARJ0), ureC (FOZ76_10705, A0A556ARJ6), ureA (FOZ76_10715, A0A556ARJ7)
  urea + 2 H2O + H(+) = hydrogencarbonate + 2 NH4(+) [RHEA:20557]
